Gluconeogenesis in Dothistroma septosporum NZE10

Class: Carbohydrate biosynthesis. Proteins placed by automatic annotation (unreviewed entries).

Member: triose-phosphate isomerase (EC 5.3.1.1). Genes: DOTSEDRAFT_71722 (N1PKX6), DOTSEDRAFT_145785 (N1PWC4)
  D-glyceraldehyde 3-phosphate = dihydroxyacetone phosphate [RHEA:18585]
Member: phosphoenolpyruvate carboxykinase (ATP) (EC 4.1.1.49). Genes: DOTSEDRAFT_68471 (N1Q3A2)
  oxaloacetate + ATP = phosphoenolpyruvate + ADP + CO2 [RHEA:18617]
Member: pyruvate carboxylase (EC 6.4.1.1). Genes: DOTSEDRAFT_75258 (M2YKY6)
  hydrogencarbonate + pyruvate + ATP = oxaloacetate + ADP + phosphate + H(+) [RHEA:20844]
